L-ascorbate biosynthesis in Paenibacillus dendritiformis C454

Class: Cofactor biosynthesis. Proteins placed by automatic annotation (unreviewed entries).

Other members. Genes: PDENDC454_12400 (H3SG25)
